Target: Nepro
Organism: Mus musculus (translated from human by orthology)
Evidence: text mining, prediction, high-throughput screens or automatic expansion of pathway diagrams; not curated as such by hand
Identifier: Q8R2U2
Protein name: Nucleolus and neural progenitor protein

Text-mined or predicted regulation:
1. E2f4 (Transcription factor E2F4) regulates transcription of Nepro [HTRIdb, PAZAR, DoRothEA confidence D; PMID 17531812]
2. Transcription factors without a cited paper, each regulates transcription of Nepro: Cebpa, Ctcf, Egr1, Ets1, Fos, Stat1, Tfap2c [PAZAR, DoRothEA confidence D]; Max [ENCODE-proximal]